Urate degradation in Pseudorhodoplanes sinuspersici

Class: Purine metabolism. Proteins placed by automatic annotation (unreviewed entries).

Sub-pathway: (S)-allantoin from urate
Step 1 of 3: factor independent urate hydroxylase (EC 1.7.3.3). Genes: CAK95_13210 (A0A1W6ZRN3)
  urate + O2 + H2O = 5-hydroxyisourate + H2O2 [RHEA:21368]
Step 3 of 3: 2-oxo-4-hydroxy-4-carboxy-5-ureidoimidazoline decarboxylase (EC 4.1.1.97); hydroxyisourate hydrolase (EC 3.5.2.17). Genes: CAK95_18600 (A0A1W6ZVV2)
  5-hydroxy-2-oxo-4-ureido-2,5-dihydro-1H-imidazole-5-carboxylate + H(+) = (S)-allantoin + CO2 [RHEA:26301]
  5-hydroxyisourate + H2O = 5-hydroxy-2-oxo-4-ureido-2,5-dihydro-1H-imidazole-5-carboxylate + H(+) [RHEA:23736]
